A KEGG organism pathway
Organism: Candidatus Paracaedimonas acanthamoebae (Prokaryotes > Bacteria > Alphaproteobacteria > Paracaedimonas)
Projected from a reference pathway through KEGG orthologs, so not all of it need apply to this organism.

## Reactions
* D-Glucose 1-phosphate => UDP-glucose. UTP + D-Glucose 1-phosphate <=> Diphosphate + UDP-glucose (R00289, EC 2.7.7.9). Catalysed by UTP--glucose-1-phosphate uridylyltransferase: IM40_04075.
* D-Glucose 6-phosphate <=> D-Fructose 6-phosphate (R00771, EC 5.3.1.9). Catalysed by glucose-6-phosphate isomerase: IM40_00930.

This pathway is Starch and sucrose metabolism - Candidatus Paracaedimonas acanthamoebae.
KEGG pathway caq00500
Class: Metabolism > Carbohydrate metabolism
